2-deoxy-D-ribose 1-phosphate degradation in Corynebacterium deserti GIMN1.010

Class: Carbohydrate degradation. Proteins placed by automatic annotation (unreviewed entries).

Sub-pathway: D-glyceraldehyde 3-phosphate and acetaldehyde from 2-deoxy-alpha-D-ribose 1-phosphate
Step 2 of 2: deoxyribose-phosphate aldolase (EC 4.1.2.4). Genes: deoC (CDES_02130, A0A0M4CHS9)
  2-deoxy-D-ribose 5-phosphate = D-glyceraldehyde 3-phosphate + acetaldehyde [RHEA:12821]
